Organism: Capnocytophaga canis. Proteins placed by automatic annotation (unreviewed entries).

Sub-pathway: L-tryptophan from chorismate
Step 5 of 5: tryptophan synthase (EC 4.2.1.20). Genes: trpB (CCAND38_1030001, A0A0B7HXW4)
  (1S,2R)-1-C-(indol-3-yl)glycerol 3-phosphate + L-serine = D-glyceraldehyde 3-phosphate + L-tryptophan + H2O [RHEA:10532]

Pathway: L-tryptophan biosynthesis (amino-acid biosynthesis) in Capnocytophaga canis.
